Transport, extracellular in Exiguobacterium undae ERR2221363 (part 1 of 2)
Subsystem of AGORA2 Exiguobacterium undae ERR2221363, a genome-scale metabolic model of Exiguobacterium undae ERR2221363, version 2.01. It holds 141 reactions and 135 genes.

1. meso-2,6-Diaminoheptanedioate transport via proton symport, reversible (26DAPt2r)
   meso-2,6-Diaminoheptanedioate [extracellular space] + H+ [extracellular space] ⇌ meso-2,6-Diaminoheptanedioate [cytosol] + H+ [cytosol]

2. Acetaldehyde Reversible Transport (ACALDt)
   Acetaldehyde [extracellular space] ⇌ Acetaldehyde [cytosol]
   MetaNetX MNXR95212

3. N-Acetyl-D-glucosamine transport via PEP:Pyr PTS (ACGApts), EC 2.7.1.69
   N-acetyl-D-glucosamine [extracellular space] + Phosphoenolpyruvate [cytosol] → N-acetyl-D-glucosamine 6-phosphate(2-) [cytosol] + Pyruvate [cytosol]
   Genes: ERR2221363.contigs.RAST.CDS.2391 and unknown gene and ERR2221363.contigs.RAST.CDS.2391 and ERR2221363.contigs.RAST.CDS.2565
   MetaNetX MNXR81468

4. acetate transporter (ACtr)
   Acetate [extracellular space] ⇌ Acetate [cytosol]

5. L-alanyl-L-aspartate transport via ABC system (ALAASPabc)
   L-alanyl-L-aspartate [extracellular space] + ATP [cytosol] + H2O [cytosol] → ADP [cytosol] + L-alanyl-L-aspartate [cytosol] + H+ [cytosol] + phosphate [cytosol]
   Genes: (ERR2221363.contigs.RAST.CDS.2810 or ERR2221363.contigs.RAST.CDS.143) or (ERR2221363.contigs.RAST.CDS.1779 or ERR2221363.contigs.RAST.CDS.2808) or ERR2221363.contigs.RAST.CDS.2809 or (ERR2221363.contigs.RAST.CDS.2806 or ERR2221363.contigs.RAST.CDS.1675 or ERR2221363.contigs.RAST.CDS.1747 or ERR2221363.contigs.RAST.CDS.2397 or ERR2221363.contigs.RAST.CDS.2803 or ERR2221363.contigs.RAST.CDS.139)
   MetaNetX MNXR66728

6. L-alanyl-L-glutamine transport via ABC system (ALAGLNabc)
   L-alanyl-L-glutamine [extracellular space] + ATP [cytosol] + H2O [cytosol] → ADP [cytosol] + L-alanyl-L-glutamine [cytosol] + H+ [cytosol] + phosphate [cytosol]
   Genes: (ERR2221363.contigs.RAST.CDS.2810 or ERR2221363.contigs.RAST.CDS.143) or (ERR2221363.contigs.RAST.CDS.1779 or ERR2221363.contigs.RAST.CDS.2808) or ERR2221363.contigs.RAST.CDS.2809 or (ERR2221363.contigs.RAST.CDS.2397 or ERR2221363.contigs.RAST.CDS.139 or ERR2221363.contigs.RAST.CDS.2803 or ERR2221363.contigs.RAST.CDS.1675 or ERR2221363.contigs.RAST.CDS.1747 or ERR2221363.contigs.RAST.CDS.2806)
   MetaNetX MNXR66733

7. L-alanyl-L-glutamate transport via ABC system (ALAGLUabc)
   L-alanyl-L-glutamate [extracellular space] + ATP [cytosol] + H2O [cytosol] → ADP [cytosol] + L-alanyl-L-glutamate [cytosol] + H+ [cytosol] + phosphate [cytosol]
   Genes: (ERR2221363.contigs.RAST.CDS.2810 or ERR2221363.contigs.RAST.CDS.143) or (ERR2221363.contigs.RAST.CDS.1779 or ERR2221363.contigs.RAST.CDS.2808) or ERR2221363.contigs.RAST.CDS.2809 or (ERR2221363.contigs.RAST.CDS.2806 or ERR2221363.contigs.RAST.CDS.1747 or ERR2221363.contigs.RAST.CDS.1675 or ERR2221363.contigs.RAST.CDS.139 or ERR2221363.contigs.RAST.CDS.2803 or ERR2221363.contigs.RAST.CDS.2397)
   MetaNetX MNXR27782

8. L-alanylglycine transport via ABC system (ALAGLYabc)
   L-alanylglycine [extracellular space] + ATP [cytosol] + H2O [cytosol] → ADP [cytosol] + L-alanylglycine [cytosol] + H+ [cytosol] + phosphate [cytosol]
   Genes: (ERR2221363.contigs.RAST.CDS.143 or ERR2221363.contigs.RAST.CDS.2810) or (ERR2221363.contigs.RAST.CDS.1779 or ERR2221363.contigs.RAST.CDS.2808) or ERR2221363.contigs.RAST.CDS.2809 or (ERR2221363.contigs.RAST.CDS.2806 or ERR2221363.contigs.RAST.CDS.2803 or ERR2221363.contigs.RAST.CDS.139 or ERR2221363.contigs.RAST.CDS.2397 or ERR2221363.contigs.RAST.CDS.1747 or ERR2221363.contigs.RAST.CDS.1675)
   MetaNetX MNXR66734

9. L-alanyl-L-histidine transport via ABC system (ALAHISabc)
   L-alanyl-L-histidine [extracellular space] + ATP [cytosol] + H2O [cytosol] → ADP [cytosol] + L-alanyl-L-histidine [cytosol] + H+ [cytosol] + phosphate [cytosol]
   Genes: (ERR2221363.contigs.RAST.CDS.2810 or ERR2221363.contigs.RAST.CDS.143) or (ERR2221363.contigs.RAST.CDS.2808 or ERR2221363.contigs.RAST.CDS.1779) or ERR2221363.contigs.RAST.CDS.2809 or (ERR2221363.contigs.RAST.CDS.2806 or ERR2221363.contigs.RAST.CDS.2397 or ERR2221363.contigs.RAST.CDS.139 or ERR2221363.contigs.RAST.CDS.2803 or ERR2221363.contigs.RAST.CDS.1675 or ERR2221363.contigs.RAST.CDS.1747)
   MetaNetX MNXR66735

10. L-alanyl-L-leucine transport via ABC system (ALALEUabc)
   L-alanyl-L-leucine [extracellular space] + ATP [cytosol] + H2O [cytosol] → ADP [cytosol] + L-alanyl-L-leucine [cytosol] + H+ [cytosol] + phosphate [cytosol]
   Genes: (ERR2221363.contigs.RAST.CDS.2810 or ERR2221363.contigs.RAST.CDS.143) or (ERR2221363.contigs.RAST.CDS.2808 or ERR2221363.contigs.RAST.CDS.1779) or ERR2221363.contigs.RAST.CDS.2809 or (ERR2221363.contigs.RAST.CDS.1747 or ERR2221363.contigs.RAST.CDS.1675 or ERR2221363.contigs.RAST.CDS.139 or ERR2221363.contigs.RAST.CDS.2803 or ERR2221363.contigs.RAST.CDS.2397 or ERR2221363.contigs.RAST.CDS.2806)
   MetaNetX MNXR66736

11. L-alanyl-L-threonine transport via ABC system (ALATHRabc)
   L-alanyl-L-threonine [extracellular space] + ATP [cytosol] + H2O [cytosol] → ADP [cytosol] + L-alanyl-L-threonine [cytosol] + H+ [cytosol] + phosphate [cytosol]
   Genes: (ERR2221363.contigs.RAST.CDS.143 or ERR2221363.contigs.RAST.CDS.2810) or (ERR2221363.contigs.RAST.CDS.1779 or ERR2221363.contigs.RAST.CDS.2808) or ERR2221363.contigs.RAST.CDS.2809 or (ERR2221363.contigs.RAST.CDS.2806 or ERR2221363.contigs.RAST.CDS.1675 or ERR2221363.contigs.RAST.CDS.1747 or ERR2221363.contigs.RAST.CDS.2397 or ERR2221363.contigs.RAST.CDS.139 or ERR2221363.contigs.RAST.CDS.2803)
   MetaNetX MNXR79909

12. Alanine-Sodium symporter (ALAt4r)
   L-alanine [extracellular space] + Sodium [extracellular space] ⇌ L-alanine [cytosol] + Sodium [cytosol]
   Genes: ERR2221363.contigs.RAST.CDS.1457 or ERR2221363.contigs.RAST.CDS.1187
   MetaNetX MNXR637

13. arbutin transport via PEP:Pyr PTS (ARBTpts)
   Arbutin [extracellular space] + Phosphoenolpyruvate [cytosol] → Arbutin 6-phosphate [cytosol] + Pyruvate [cytosol]
   Genes: ERR2221363.contigs.RAST.CDS.605 and ERR2221363.contigs.RAST.CDS.605 and ERR2221363.contigs.RAST.CDS.605 and unknown gene and ERR2221363.contigs.RAST.CDS.2565
   MetaNetX MNXR27756

14. L-arabinose transport via ABC system (ARBabc), EC 3.6.3.17
   L-arabinose [extracellular space] + ATP [cytosol] + H2O [cytosol] → ADP [cytosol] + L-arabinose [cytosol] + H+ [cytosol] + phosphate [cytosol]
   Genes: (ERR2221363.contigs.RAST.CDS.2319 and ERR2221363.contigs.RAST.CDS.231 and ERR2221363.contigs.RAST.CDS.2318) or ERR2221363.contigs.RAST.CDS.168
   MetaNetX MNXR774

15. L arginine transport in via proton symport (ARGt2)
   L-arginine [extracellular space] + H+ [extracellular space] → L-arginine [cytosol] + H+ [cytosol]
   Genes: ERR2221363.contigs.RAST.CDS.2947
   MetaNetX MNXR786

16. Y+Lat2 Utilized Transport (r1667)
   L-arginine [extracellular space] + Ornithine [cytosol] ⇌ L-arginine [cytosol] + Ornithine [extracellular space]
   Genes: ERR2221363.contigs.RAST.CDS.2395
   MetaNetX MNXR30738

17. arsenobetaine transport in via ABC system (ARSENBabc)
   Arsenobetaine [extracellular space] + ATP [cytosol] + H2O [cytosol] → ADP [cytosol] + Arsenobetaine [cytosol] + H+ [cytosol] + phosphate [cytosol]
   Genes: ERR2221363.contigs.RAST.CDS.3111 and unknown gene and ERR2221363.contigs.RAST.CDS.3111
   MetaNetX MNXR79898

18. arsenobetaine transport in via proton symport (ARSENBt2)
   Arsenobetaine [extracellular space] + H+ [extracellular space] ⇌ Arsenobetaine [cytosol] + H+ [cytosol]
   Genes: ERR2221363.contigs.RAST.CDS.708
   MetaNetX MNXR79899

19. arsenite transport via diffusion (ASO3t)
   arsenite [extracellular space] ⇌ arsenite [cytosol]
   Genes: ERR2221363.contigs.RAST.CDS.628 or ERR2221363.contigs.RAST.CDS.1945
   MetaNetX MNXR854

20. Arsenate transport via permease (ASO4t)
   arsenate [extracellular space] ⇌ arsenate [cytosol]
   Genes: ERR2221363.contigs.RAST.CDS.628 or ERR2221363.contigs.RAST.CDS.1945
   MetaNetX MNXR66725

21. L-aspartate reversible transport via proton symport (ASPt2r)
   L-aspartate [extracellular space] + H+ [extracellular space] ⇌ L-aspartate [cytosol] + H+ [cytosol]
   Genes: ERR2221363.contigs.RAST.CDS.1403
   MetaNetX MNXR873

22. Transport of (R)-3-hydroxybutanoate [extraorganism-cytosol](passive) (BHBtp)
   (R)-3-hydroxybutyrate [extracellular space] ⇌ (R)-3-hydroxybutyrate [cytosol]
   Genes: ERR2221363.contigs.RAST.CDS.1087
   MetaNetX MNXR29431

23. Biotin transport via ABC system (BTNabc)
   ATP [cytosol] + Biotin [extracellular space] + H2O [cytosol] → ADP [cytosol] + Biotin [cytosol] + H+ [cytosol] + phosphate [cytosol]
   Genes: ERR2221363.contigs.RAST.CDS.2635
   MetaNetX MNXR27598

24. Calcium transport via proton antiport, irreversible (CAt4i)
   calcium(2+) [extracellular space] + H+ [cytosol] → calcium(2+) [cytosol] + H+ [extracellular space]
   MetaNetX MNXR1036

25. cadmium transport out via ABC system (CD2abc1), EC 3.6.3.3, 3.6.3.46
   ATP [cytosol] + Cadmium [cytosol] + H2O [cytosol] → ADP [cytosol] + Cadmium [extracellular space] + H+ [cytosol] + phosphate [cytosol]
   Genes: ERR2221363.contigs.RAST.CDS.2138 or ERR2221363.contigs.RAST.CDS.637 or ERR2221363.contigs.RAST.CDS.2310
   MetaNetX MNXR19981

26. cellobiose transport via PEPPyr PTS (CELBpts)
   cellobiose [extracellular space] + Phosphoenolpyruvate [cytosol] → 6-Phospho-beta-D-glucosyl-(1,4)-D-glucose [cytosol] + Pyruvate [cytosol]
   Genes: (ERR2221363.contigs.RAST.CDS.330 and ERR2221363.contigs.RAST.CDS.329) or ERR2221363.contigs.RAST.CDS.331
   MetaNetX MNXR66727

27. L-cysteinylglycine transport via ABC system (CGLYabc)
   ATP [cytosol] + L-cysteinylglycine [extracellular space] + H2O [cytosol] → ADP [cytosol] + L-cysteinylglycine [cytosol] + H+ [cytosol] + phosphate [cytosol]
   Genes: (ERR2221363.contigs.RAST.CDS.2810 or ERR2221363.contigs.RAST.CDS.143) or (ERR2221363.contigs.RAST.CDS.2808 or ERR2221363.contigs.RAST.CDS.1779) or ERR2221363.contigs.RAST.CDS.2809 or (ERR2221363.contigs.RAST.CDS.2806 or ERR2221363.contigs.RAST.CDS.1747 or ERR2221363.contigs.RAST.CDS.1675 or ERR2221363.contigs.RAST.CDS.139 or ERR2221363.contigs.RAST.CDS.2803 or ERR2221363.contigs.RAST.CDS.2397)
   MetaNetX MNXR1130

28. choline transport via ABC system (CHLabc)
   ATP [cytosol] + Choline [extracellular space] + H2O [cytosol] → ADP [cytosol] + Choline [cytosol] + H+ [cytosol] + phosphate [cytosol]
   Genes: ERR2221363.contigs.RAST.CDS.2403
   MetaNetX MNXR1145

29. Choline ABC transport (CHOLabc)
   ATP [cytosol] + Choline sulfate [extracellular space] + H2O [cytosol] → ADP [cytosol] + Choline sulfate [cytosol] + H+ [cytosol] + phosphate [cytosol]
   Genes: ERR2221363.contigs.RAST.CDS.2403
   MetaNetX MNXR1157

30. CO2 Transporter via Diffusion (CO2t)
   CO2 [extracellular space] ⇌ CO2 [cytosol]
   MetaNetX MNXR96810

31. cobalt transport in/out via permease (no H+) (COBALTt5)
   Co2+ [cytosol] ⇌ Co2+ [extracellular space]
   Genes: ERR2221363.contigs.RAST.CDS.37 or ERR2221363.contigs.RAST.CDS.1790 or ERR2221363.contigs.RAST.CDS.149
   MetaNetX MNXR82021

32. Crotono-betaine ABC transport (CTBTabc)
   ATP [cytosol] + crotonobetaine [extracellular space] + H2O [cytosol] → ADP [cytosol] + crotonobetaine [cytosol] + H+ [cytosol] + phosphate [cytosol]
   Genes: unknown gene and ERR2221363.contigs.RAST.CDS.3111 and ERR2221363.contigs.RAST.CDS.3111
   MetaNetX MNXR1315

33. L-cysteine transport via ABC system (CYSabc), EC 3.6.3.21
   ATP [cytosol] + L-cysteine [extracellular space] + H2O [cytosol] → ADP [cytosol] + L-cysteine [cytosol] + H+ [cytosol] + phosphate [cytosol]
   Genes: ERR2221363.contigs.RAST.CDS.3142 or ERR2221363.contigs.RAST.CDS.167
   MetaNetX MNXR1366

34. D-Alanine Transport via Proton Symport (DALAt2r)
   D-alanine [extracellular space] + H+ [extracellular space] ⇌ D-alanine [cytosol] + H+ [cytosol]
   Genes: ERR2221363.contigs.RAST.CDS.451 or (ERR2221363.contigs.RAST.CDS.451 and unknown gene)
   MetaNetX MNXR97135

35. Dextrin uptake via ABC transporter (DEXTRINabc)
   ATP [cytosol] + Dextrin [extracellular space] + H2O [cytosol] → ADP [cytosol] + Dextrin [cytosol] + H+ [cytosol] + phosphate [cytosol]

36. Deoxyribose transport via ABC system (DRIBabc)
   ATP [cytosol] + 2-deoxy-D-ribose [extracellular space] + H2O [cytosol] → ADP [cytosol] + 2-deoxy-D-ribose [cytosol] + H+ [cytosol] + phosphate [cytosol]
   Genes: ERR2221363.contigs.RAST.CDS.2488 and (ERR2221363.contigs.RAST.CDS.2487 or ERR2221363.contigs.RAST.CDS.2123) and (ERR2221363.contigs.RAST.CDS.2486 or ERR2221363.contigs.RAST.CDS.2124) and ERR2221363.contigs.RAST.CDS.2485
   MetaNetX MNXR53371

37. d_Serine transport via proton symport (DSERt2r)
   H+ [extracellular space] + D-serine [extracellular space] ⇌ H+ [cytosol] + D-serine [cytosol]
   Genes: ERR2221363.contigs.RAST.CDS.451
   MetaNetX MNXR1803

38. ethanol reversible transport via proton symport (ETOHt2r)
   Ethanol [extracellular space] + H+ [extracellular space] ⇌ Ethanol [cytosol] + H+ [cytosol]

39. iron (II) transport via ABC system (FE2abc)
   ATP [cytosol] + Fe2+ [extracellular space] + H2O [cytosol] → ADP [cytosol] + Fe2+ [cytosol] + H+ [cytosol] + phosphate [cytosol]
   Genes: ERR2221363.contigs.RAST.CDS.2027
   MetaNetX MNXR2211

40. iron (III) transport via ABC system (FE3abc), EC 3.6.3.30
   ATP [cytosol] + Fe3+ [extracellular space] + H2O [cytosol] → ADP [cytosol] + Fe3+ [cytosol] + H+ [cytosol] + phosphate [cytosol]
   MetaNetX MNXR2227

41. iron III transport (FE3t4)
   Fe3+ [extracellular space] → Fe3+ [cytosol]
   Genes: ERR2221363.contigs.RAST.CDS.903 and ERR2221363.contigs.RAST.CDS.902
   MetaNetX MNXR2228

42. Ferrichrome transport via ABC module (FECRMabc)
   ATP [cytosol] + Ferrichrome [extracellular space] + H2O [cytosol] → ADP [cytosol] + Ferrichrome [cytosol] + H+ [cytosol] + phosphate [cytosol]
   Genes: (unknown gene and (ERR2221363.contigs.RAST.CDS.1409 or ERR2221363.contigs.RAST.CDS.1076) and unknown genes or (ERR2221363.contigs.RAST.CDS.317 and ERR2221363.contigs.RAST.CDS.318) or ERR2221363.contigs.RAST.CDS.316
   MetaNetX MNXR2233

43. formate transport via diffusion (FORt)
   Formate [extracellular space] ⇌ Formate [cytosol]

44. D-fructose transport via PEP:Pyr PTS (FRUpts)
   D-Fructose [extracellular space] + Phosphoenolpyruvate [cytosol] → D-Fructose 1-phosphate [cytosol] + Pyruvate [cytosol]
   Genes: ERR2221363.contigs.RAST.CDS.1868 and ERR2221363.contigs.RAST.CDS.1868 and ERR2221363.contigs.RAST.CDS.2565 and ERR2221363.contigs.RAST.CDS.1868 and unknown gene
   MetaNetX MNXR82881

45. Galactitol transport via PEP:Pyr PTS (GALTpts)
   galactitol [extracellular space] + Phosphoenolpyruvate [cytosol] → Galactitol 1-phosphate [cytosol] + Pyruvate [cytosol]
   Genes: unknown genes and ERR2221363.contigs.RAST.CDS.2565
   MetaNetX MNXR2532

46. D-galactose transport via ABC system (GALabc), EC 3.6.3.17
   ATP [cytosol] + D-Galactose [extracellular space] + H2O [cytosol] → ADP [cytosol] + D-Galactose [cytosol] + H+ [cytosol] + phosphate [cytosol]
   MetaNetX MNXR50923

47. D-glucosamine transport via PEP:Pyr PTS (GAMpts)
   D-Glucosamine [extracellular space] + Phosphoenolpyruvate [cytosol] → D-Glucosamine 6-phosphate [cytosol] + Pyruvate [cytosol]
   Genes: ERR2221363.contigs.RAST.CDS.2565 and unknown gene
   MetaNetX MNXR2545

48. gbbtn[c] ABC transport (GBBTNabc)
   ATP [cytosol] + gamma-butyrobetaine [extracellular space] + H2O [cytosol] → ADP [cytosol] + gamma-butyrobetaine [cytosol] + H+ [cytosol] + phosphate [cytosol]
   Genes: unknown gene and ERR2221363.contigs.RAST.CDS.3111 and ERR2221363.contigs.RAST.CDS.3111
   MetaNetX MNXR93926

49. Glycoaldehydye reversible transport (GCALDt)
   glycolaldehyde [extracellular space] ⇌ glycolaldehyde [cytosol]
   MetaNetX MNXR2566

50. D-gluconate transport via proton symport, reversible (GLCNt2r)
   D-gluconate [extracellular space] + H+ [extracellular space] ⇌ D-gluconate [cytosol] + H+ [cytosol]
   Genes: ERR2221363.contigs.RAST.CDS.458
   MetaNetX MNXR2667

51. D-glucose transport via ABC system (GLCabc), EC 3.6.3.17
   ATP [cytosol] + D-glucose [extracellular space] + H2O [cytosol] → ADP [cytosol] + D-glucose [cytosol] + H+ [cytosol] + phosphate [cytosol]
   Genes: (ERR2221363.contigs.RAST.CDS.2318 and ERR2221363.contigs.RAST.CDS.231 and ERR2221363.contigs.RAST.CDS.2319) or ERR2221363.contigs.RAST.CDS.168
   MetaNetX MNXR93922

52. D-glucose transport via PEP:Pyr PTS (GLCpts)
   D-glucose [extracellular space] + Phosphoenolpyruvate [cytosol] → D-Glucose 6-phosphate [cytosol] + Pyruvate [cytosol]
   Genes: ((ERR2221363.contigs.RAST.CDS.2562 or ERR2221363.contigs.RAST.CDS.2563 or ERR2221363.contigs.RAST.CDS.1693) and (ERR2221363.contigs.RAST.CDS.2563 or ERR2221363.contigs.RAST.CDS.2562) and (ERR2221363.contigs.RAST.CDS.2562 or ERR2221363.contigs.RAST.CDS.2563)) or ((ERR2221363.contigs.RAST.CDS.1693 or ERR2221363.contigs.RAST.CDS.2562 or ERR2221363.contigs.RAST.CDS.2563) and ERR2221363.contigs.RAST.CDS.2565 and unknown gene and (ERR2221363.contigs.RAST.CDS.2562 or ERR2221363.contigs.RAST.CDS.2563) and (ERR2221363.contigs.RAST.CDS.2562 or ERR2221363.contigs.RAST.CDS.2563)) or (ERR2221363.contigs.RAST.CDS.834 and ERR2221363.contigs.RAST.CDS.834)
   MetaNetX MNXR93928

53. L-glutamine transport via ABC system (GLNabc), EC 3.6.3.21
   ATP [cytosol] + L-glutamine [extracellular space] + H2O [cytosol] → ADP [cytosol] + L-glutamine [cytosol] + H+ [cytosol] + phosphate [cytosol]
   Genes: (ERR2221363.contigs.RAST.CDS.3155 or ERR2221363.contigs.RAST.CDS.3154) and (ERR2221363.contigs.RAST.CDS.3155 or ERR2221363.contigs.RAST.CDS.3154) and ERR2221363.contigs.RAST.CDS.3156
   MetaNetX MNXR2704

54. L-glutamate transport via proton symport, reversible (GLUt2r)
   L-glutamate [extracellular space] + H+ [extracellular space] ⇌ L-glutamate [cytosol] + H+ [cytosol]
   Genes: ERR2221363.contigs.RAST.CDS.1403
   MetaNetX MNXR31615

55. Glycyl-L-asparagine transport via ABC system (GLYASNabc)
   ATP [cytosol] + Glycyl-L-asparagine [extracellular space] + H2O [cytosol] → ADP [cytosol] + Glycyl-L-asparagine [cytosol] + H+ [cytosol] + phosphate [cytosol]
   Genes: (ERR2221363.contigs.RAST.CDS.143 or ERR2221363.contigs.RAST.CDS.2810) or (ERR2221363.contigs.RAST.CDS.2808 or ERR2221363.contigs.RAST.CDS.1779) or ERR2221363.contigs.RAST.CDS.2809 or (ERR2221363.contigs.RAST.CDS.2806 or ERR2221363.contigs.RAST.CDS.1747 or ERR2221363.contigs.RAST.CDS.1675 or ERR2221363.contigs.RAST.CDS.139 or ERR2221363.contigs.RAST.CDS.2803 or ERR2221363.contigs.RAST.CDS.2397)
   MetaNetX MNXR66738

56. Glycyl-L-aspartate transport via ABC system (GLYASPabc)
   ATP [cytosol] + Glycyl-L-aspartate [extracellular space] + H2O [cytosol] → ADP [cytosol] + Glycyl-L-aspartate [cytosol] + H+ [cytosol] + phosphate [cytosol]
   Genes: (ERR2221363.contigs.RAST.CDS.2810 or ERR2221363.contigs.RAST.CDS.143) or (ERR2221363.contigs.RAST.CDS.1779 or ERR2221363.contigs.RAST.CDS.2808) or ERR2221363.contigs.RAST.CDS.2809 or (ERR2221363.contigs.RAST.CDS.1747 or ERR2221363.contigs.RAST.CDS.1675 or ERR2221363.contigs.RAST.CDS.2803 or ERR2221363.contigs.RAST.CDS.139 or ERR2221363.contigs.RAST.CDS.2397 or ERR2221363.contigs.RAST.CDS.2806)
   MetaNetX MNXR66732

57. Glycine betaine transport via ABC system (GLYBabc)
   ATP [cytosol] + glycine betaine [extracellular space] + H2O [cytosol] → ADP [cytosol] + glycine betaine [cytosol] + H+ [cytosol] + phosphate [cytosol]
   Genes: (ERR2221363.contigs.RAST.CDS.3111 and ERR2221363.contigs.RAST.CDS.3111 and unknown gene) or ERR2221363.contigs.RAST.CDS.3110 or ERR2221363.contigs.RAST.CDS.2402
   MetaNetX MNXR2744

58. Glycine betaine transport via proton symport, reversible (GLYBt2r)
   glycine betaine [extracellular space] + H+ [extracellular space] ⇌ glycine betaine [cytosol] + H+ [cytosol]
   Genes: ERR2221363.contigs.RAST.CDS.708
   MetaNetX MNXR2745

59. Gly-Cys ABC transporter (GLYCYSabc)
   ATP [cytosol] + Gly-Cys [extracellular space] + H2O [cytosol] → ADP [cytosol] + Gly-Cys [cytosol] + H+ [cytosol] + phosphate [cytosol]
   Genes: (ERR2221363.contigs.RAST.CDS.143 or ERR2221363.contigs.RAST.CDS.2810) or (ERR2221363.contigs.RAST.CDS.2808 or ERR2221363.contigs.RAST.CDS.1779) or ERR2221363.contigs.RAST.CDS.2809 or (ERR2221363.contigs.RAST.CDS.2803 or ERR2221363.contigs.RAST.CDS.139 or ERR2221363.contigs.RAST.CDS.2397 or ERR2221363.contigs.RAST.CDS.1747 or ERR2221363.contigs.RAST.CDS.1675 or ERR2221363.contigs.RAST.CDS.2806)
   MetaNetX MNXR29608

60. Glycerol Transport via Channel (GLYCt)
   Glycerol [cytosol] ⇌ Glycerol [extracellular space]
   Genes: ERR2221363.contigs.RAST.CDS.1899 or ERR2221363.contigs.RAST.CDS.1564
   MetaNetX MNXR100343

61. Glycyl-L-glutamine transport via ABC system (GLYGLNabc)
   ATP [cytosol] + Glycyl-L-glutamine [extracellular space] + H2O [cytosol] → ADP [cytosol] + Glycyl-L-glutamine [cytosol] + H+ [cytosol] + phosphate [cytosol]
   Genes: (ERR2221363.contigs.RAST.CDS.2810 or ERR2221363.contigs.RAST.CDS.143) or (ERR2221363.contigs.RAST.CDS.2808 or ERR2221363.contigs.RAST.CDS.1779) or ERR2221363.contigs.RAST.CDS.2809 or (ERR2221363.contigs.RAST.CDS.139 or ERR2221363.contigs.RAST.CDS.2803 or ERR2221363.contigs.RAST.CDS.2397 or ERR2221363.contigs.RAST.CDS.1747 or ERR2221363.contigs.RAST.CDS.1675 or ERR2221363.contigs.RAST.CDS.2806)
   MetaNetX MNXR66739

62. Glycyl-L-glutamate transport via ABC system (GLYGLUabc)
   ATP [cytosol] + Glycyl-L-glutamate [extracellular space] + H2O [cytosol] → ADP [cytosol] + Glycyl-L-glutamate [cytosol] + H+ [cytosol] + phosphate [cytosol]
   Genes: (ERR2221363.contigs.RAST.CDS.2810 or ERR2221363.contigs.RAST.CDS.143) or (ERR2221363.contigs.RAST.CDS.2808 or ERR2221363.contigs.RAST.CDS.1779) or ERR2221363.contigs.RAST.CDS.2809 or (ERR2221363.contigs.RAST.CDS.2803 or ERR2221363.contigs.RAST.CDS.139 or ERR2221363.contigs.RAST.CDS.2397 or ERR2221363.contigs.RAST.CDS.1747 or ERR2221363.contigs.RAST.CDS.1675 or ERR2221363.contigs.RAST.CDS.2806)
   MetaNetX MNXR66729

63. Transport of Glycylleucine by the Apical Pept1 Amino Acid Transporters (GLYLEUPEPT1tc)
   Glycylleucine [extracellular space] + H+ [extracellular space] → Glycylleucine [cytosol] + H+ [cytosol]
   Genes: (ERR2221363.contigs.RAST.CDS.2810 or ERR2221363.contigs.RAST.CDS.143) or (ERR2221363.contigs.RAST.CDS.1779 or ERR2221363.contigs.RAST.CDS.2808) or ERR2221363.contigs.RAST.CDS.2809 or (ERR2221363.contigs.RAST.CDS.2806 or ERR2221363.contigs.RAST.CDS.139 or ERR2221363.contigs.RAST.CDS.2803 or ERR2221363.contigs.RAST.CDS.2397 or ERR2221363.contigs.RAST.CDS.1747 or ERR2221363.contigs.RAST.CDS.1675)
   MetaNetX MNXR100350

64. Glycyl-L-methionine transport via ABC system (GLYMETabc)
   ATP [cytosol] + Glycyl-L-methionine [extracellular space] + H2O [cytosol] → ADP [cytosol] + Glycyl-L-methionine [cytosol] + H+ [cytosol] + phosphate [cytosol]
   Genes: (ERR2221363.contigs.RAST.CDS.143 or ERR2221363.contigs.RAST.CDS.2810) or (ERR2221363.contigs.RAST.CDS.2808 or ERR2221363.contigs.RAST.CDS.1779) or ERR2221363.contigs.RAST.CDS.2809 or (ERR2221363.contigs.RAST.CDS.139 or ERR2221363.contigs.RAST.CDS.2803 or ERR2221363.contigs.RAST.CDS.2397 or ERR2221363.contigs.RAST.CDS.1747 or ERR2221363.contigs.RAST.CDS.1675 or ERR2221363.contigs.RAST.CDS.2806)
   MetaNetX MNXR66730

65. Glycyl-L-phenylalanine transport via ABC system (GLYPHEabc)
   ATP [cytosol] + Glycylphenylalanine [extracellular space] + H2O [cytosol] → ADP [cytosol] + Glycylphenylalanine [cytosol] + H+ [cytosol] + phosphate [cytosol]
   Genes: (ERR2221363.contigs.RAST.CDS.143 or ERR2221363.contigs.RAST.CDS.2810) or (ERR2221363.contigs.RAST.CDS.1779 or ERR2221363.contigs.RAST.CDS.2808) or ERR2221363.contigs.RAST.CDS.2809 or (ERR2221363.contigs.RAST.CDS.1747 or ERR2221363.contigs.RAST.CDS.1675 or ERR2221363.contigs.RAST.CDS.2803 or ERR2221363.contigs.RAST.CDS.139 or ERR2221363.contigs.RAST.CDS.2397 or ERR2221363.contigs.RAST.CDS.2806)
   MetaNetX MNXR29610